Organism: Hypericibacter terrae. Proteins placed by automatic annotation (unreviewed entries).

Sub-pathway: S-adenosyl-L-methionine from L-methionine
Step 1 of 1: methionine adenosyltransferase (EC 2.5.1.6). Genes: metK2 (FRZ44_53640, A0A5J6MRT0)
  L-methionine + ATP + H2O = S-adenosyl-L-methionine + phosphate + diphosphate [RHEA:21080]

Pathway: S-adenosyl-L-methionine biosynthesis (amino-acid biosynthesis) in Hypericibacter terrae.
